A KEGG organism pathway
Organism: Janthinobacterium lividum (Prokaryotes > Bacteria > Betaproteobacteria > Janthinobacterium)
Derived from the reference map by orthology, which does not show that the pathway is active here.

Reactions:
  L-Glutamate => L-Glutamyl 5-phosphate. ATP + L-Glutamate <=> ADP + L-Glutamyl 5-phosphate (R00239, EC 2.7.2.11). Catalysed by glutamate 5-kinase: G3257_06445.
  L-Glutamyl 5-phosphate => L-Glutamate 5-semialdehyde. L-Glutamate 5-semialdehyde + Orthophosphate + NADP+ <=> L-Glutamyl 5-phosphate + NADPH + H+ (R03313, EC 1.2.1.41). Catalysed by glutamate-5-semialdehyde dehydrogenase: G3257_27465.

Name of this pathway: Carbapenem biosynthesis - Janthinobacterium lividum
KEGG pathway jlv00332
Class: Metabolism > Biosynthesis of other secondary metabolites

Carbapenems are broad-spectrum beta-lactam antibiotics, which are often considered as the antibiotics of last resort. A naturally occurring carbapenem, thienamycin, was first discovered in Streptomyces cattleya. This diagram shows how a simple carbapenem, carbapenem-3-carboxylate, is synthesized from malonyl-CoA and pyrroline-5-carboxylate. For structurally complex carbapenems, such as thienamycin, olivanic acid, epi-thienamycin and carbapenems of the OA-6129 group, uncertainty remains about the mechanism and timing for the inversion of the C-5 carbapenam bridgehead, the desaturation of the C-2/C-3 bond and the attachment of the C-2 and C-6 side chains.
